Cationic antimicrobial peptide (CAMP) resistance - Kosakonia sacchari
KEGG pathway ksa01503
Organism: Kosakonia sacchari (Prokaryotes > Bacteria > Enterobacteria > Kosakonia)
Derived from the reference map by orthology, which does not show that the pathway is active here.
Class: Human Diseases > Drug resistance: antimicrobial

## Interactions and regulation (reference wiring, genes placed by orthology)
* C18G peptide activates C813_05390 [phoQ].
* C813_05390 [phoQ] activates C813_05385 [phoP].
* C813_05385 [phoP] induces expression of pagP, C813_16850 [arnB], C813_16855 [arnC], C813_16860 [arnA], C813_16865 [arnD] and C813_16875 [arnE].
* C813_07865 [basS] activates C813_07860 [basR].
* C813_07860 [basR] induces expression of C813_16850 [arnB], C813_16855 [arnC], C813_16860 [arnA], C813_16865 [arnD], C813_16875 [arnE] and C813_07855 [eptA]/C813_24320 [eptA].
* C813_02610 [sapA] binds C813_02605 [sapB].
* C813_02560 [sapD] binds C813_02605 [sapB].
* C813_02555 [sapF] binds C813_02565 [sapC].
* C813_10825 [cutF] activates C813_14960 [cpxA].
* C813_14960 [cpxA] activates C813_14955 [cpxR].
* C813_14955 [cpxR] induces expression of amiC/C813_12960 [amiABC]/C813_22385 [amiABC], C813_00255 [ldtA_B_C_E] group (C813_00255 [ldtA_B_C_E], C813_04755 [ldtA_B_C_E], C813_05475 [ldtA_B_C_E], C813_07610 [ldtA_B_C_E]), C813_10975 [degP], C813_15255 [dsbA], C813_17325 [PPIA] and C813_04085 [marA]/C813_06255 [marA].
* C813_04085 [marA]/C813_06255 [marA] induces expression of C813_09570 [acrA]/C813_12110 [acrA], C813_09575 [acrB]/C813_12115 [acrB] and C813_15090 [tolC]/C813_18810 [tolC].
* C813_09570 [acrA]/C813_12110 [acrA] binds C813_09575 [acrB]/C813_12115 [acrB].
* The complex of C813_09570 [acrA]/C813_12110 [acrA] + C813_09575 [acrB]/C813_12115 [acrB] binds C813_15090 [tolC]/C813_18810 [tolC].
* C813_10885 [lpxA] activates KDO2-lipid A.
* C813_05145 [dltD] binds C813_05155 [dltB].
* C813_05165 [dltC] binds D-Alanine.

## Genes
* C813_05390: sensor protein PhoQ [K07637; EC 2.7.13.3]
* C813_05385: DNA-binding response regulator [K07660]
* C813_25785: phosphoethanolamine transferase [K12975; EC 2.7.8.42]
* pagP (C813_08515): phospholipid:lipid [K12973; EC 2.3.1.251]
* C813_16850: UDP-4-amino-4-deoxy-L-arabinose--oxoglutarate aminotransferase [K07806; EC 2.6.1.87]
* C813_16855: undecaprenyl-phosphate 4-deoxy-4-formamido-L-arabinose transferase [K10012; EC 2.4.2.53]
* C813_16860: bifunctional UDP-glucuronic acid oxidase/UDP-4-amino-4-deoxy-L-arabinose formyltransferase [K10011; EC 2.1.2.13, 1.1.1.305]
* C813_16865: 4-deoxy-4-formamido-L-arabinose-phosphoundecaprenol deformylase [K13014; EC 3.5.1.-]
* C813_16870: 4-amino-4-deoxy-L-arabinose lipid
* C813_16875: 4-amino-4-deoxy-L-arabinose-phospho-UDP flippase [K12962]
* C813_07865: two-component system sensor histidine kinase BasS [K07643; EC 2.7.13.3]
* C813_07860: two-component system response regulator BasR [K07771]
* C813_07855: phosphoethanolamine transferase EptA [K03760; EC 2.7.8.43]
* C813_24320: phosphoethanolamine transferase [K03760; EC 2.7.8.43]
* C813_02610: peptide ABC transporter substrate-binding protein SapA [K19226]
* C813_02605: antimicrobial peptide ABC transporter permease SapB [K19227]
* C813_02565: antimicrobial peptide ABC transporter permease SapC [K19228]
* C813_02560: peptide ABC transporter ATP-binding protein [K19229]
* C813_02555: peptide ABC transporter ATP-binding protein [K19230]
* C813_10825: copper homeostasis/adhesion lipoprotein NlpE [K06079]
* C813_14960: two-component system sensor histidine kinase CpxA [K07640; EC 2.7.13.3]
* C813_14955: DNA-binding response regulator [K07662]
* C813_12960: N-acetylmuramoyl-L-alanine amidase AmiB [K01448; EC 3.5.1.28]
* C813_22385: N-acetylmuramoyl-L-alanine amidase [K01448; EC 3.5.1.28]
* amiC (C813_26085): N-acetylmuramoyl-L-alanine amidase [K01448; EC 3.5.1.28]
* C813_00255: L,D-transpeptidase [K19236]
* C813_04755: murein L,D-transpeptidase [K19236]
* C813_05475: peptigoglycan-binding protein LysM [K19236]
* C813_07610: L,D-transpeptidase [K19236]
* C813_10975: serine endoprotease [K04771; EC 3.4.21.107]
* C813_15255: protein disulfide isomerase [K03673; EC 1.8.4.15]
* C813_17325: peptidylprolyl isomerase [K03767; EC 5.2.1.8]
* C813_04085: transcriptional regulator [K13632]
* C813_06255: AraC family transcriptional regulator [K13632]
* C813_09570: efflux transporter periplasmic adaptor subunit [K03585]
* C813_12110: efflux transporter periplasmic adaptor subunit [K03585]
* C813_09575: aminoglycoside/multidrug transporter permease [K18138]
* C813_12115: multidrug efflux RND transporter permease [K18138]
* C813_15090: hypothetical protein [K12340]
* C813_18810: outer membrane channel protein TolC [K12340]
* C813_10885: acyl-[acyl-carrier-protein]--UDP-N-acetylglucosamine O-acyltransferase [K00677; EC 2.3.1.129]
* C813_05160: D-alanine--poly(phosphoribitol) ligase [K03367; EC 6.1.1.13]
* C813_05155: membrane-bound O-acyltransferase [K03739]
* C813_05165: hypothetical protein [K14188; EC 6.1.1.13]
* C813_05145: DltD [K03740]
